# External stimuli response > symbiont > symbiosis signalling pathway > symbiosis factor (VAPYRIN)

Organism: Elaeis guineensis
Source: MapMan bin assignment (PLAZA 5.0)

Genes assigned to this bin (1):
- p5.00_sc00753_p0002

Identifier: 26.10.1.10
Parent bin: External stimuli response > symbiont > symbiosis signalling pathway
